LPS lipid A biosynthesis in Domibacillus aminovorans

Class: Bacterial outer membrane biogenesis. Proteins placed by automatic annotation (unreviewed entries).

Member: UDP-N-acetylglucosamine diphosphorylase (EC 2.7.7.23); glucosamine-1-phosphate N-acetyltransferase (EC 2.3.1.157). Genes: glmU (AWH49_11330, A0A177LB83)
  N-acetyl-alpha-D-glucosamine 1-phosphate + UTP + H(+) = UDP-N-acetyl-alpha-D-glucosamine + diphosphate [RHEA:13509]
  alpha-D-glucosamine 1-phosphate + acetyl-CoA = N-acetyl-alpha-D-glucosamine 1-phosphate + CoA + H(+) [RHEA:13725]
